Organism: Microbacterium protaetiae. Proteins placed by automatic annotation (unreviewed entries).

Sub-pathway: AMP from ADP
Step 1 of 1: adenylate kinase (EC 2.7.4.3). Genes: adk (ET475_02810, A0A4P6EA72)
  AMP + ATP = 2 ADP [RHEA:12973]

Sub-pathway: AMP from adenine
Step 1 of 1: adenine phosphoribosyltransferase (EC 2.4.2.7). Genes: apt (ET475_07325, A0A4V0YD84)
  AMP + diphosphate = 5-phospho-alpha-D-ribose 1-diphosphate + adenine [RHEA:16609]

Pathway: AMP biosynthesis via salvage pathway (purine metabolism) in Microbacterium protaetiae.
